Selenocompound metabolism - Proteus sp. CD3
KEGG pathway prot00450
Organism: Proteus sp. CD3 (Prokaryotes > Bacteria > Enterobacteria > Proteus)
Projected from a reference pathway through KEGG orthologs, so not all of it need apply to this organism.
Class: Metabolism > Metabolism of other amino acids

Reactions:
* L-Selenocysteine => L-Alanine + Hydrogen selenide. L-Selenocysteine + Reduced acceptor <=> Hydrogen selenide + L-Alanine + Acceptor (R03599, EC 4.4.1.16). Catalysed by cysteine desulfurase / selenocysteine lyase: BTA34_06605.
* Hydrogen selenide => Selenophosphoric acid. ATP + Hydrogen selenide + H2O <=> AMP + Selenophosphoric acid + Orthophosphate (R03595, EC 2.7.9.3). Catalysed by selenide, water dikinase: BTA34_08975.
* L-Seryl-tRNA(Sec) + Selenophosphoric acid => L-Selenocysteinyl-tRNA(Sec). L-Seryl-tRNA(Sec) + Selenophosphoric acid <=> L-Selenocysteinyl-tRNA(Sec) + Orthophosphate (R08219, EC 2.9.1.1). Catalysed by L-seryl-tRNA(Ser) seleniumtransferase: BTA34_16735.
* Selenate => Adenylyl selenate. ATP + Selenate <=> Diphosphate + Adenylyl selenate (R04929, EC 2.7.7.4). Catalysed by sulfate adenylyltransferase subunit 1: cysN (BTA34_13045); sulfate adenylyltransferase subunit 2: BTA34_13050.
* L-Selenocysteine => L-Selenocystathionine. O-Phosphorylhomoserine + L-Selenocysteine <=> L-Selenocystathionine + Orthophosphate (R04944, EC 2.5.1.48). Catalysed by cystathionine gamma-synthase: BTA34_17300.
* L-Selenocystathionine => Selenohomocysteine. L-Selenocystathionine + H2O <=> Selenohomocysteine + Ammonia + Pyruvate (R04941, EC 4.4.1.13). Catalysed by cysteine-S-conjugate beta-lyase: BTA34_01855, BTA34_04345; cysteine-S-conjugate beta-lyase: BTA34_07375.
* Selenohomocysteine => L-Selenomethionine. Selenohomocysteine + 5-Methyltetrahydropteroyltri-L-glutamate <=> L-Selenomethionine + Tetrahydropteroyltri-L-glutamate (R09365, EC 2.1.1.13, 2.1.1.14). Catalysed by 5-methyltetrahydrofolate--homocysteine methyltransferase: BTA34_15065; 5-methyltetrahydropteroyltriglutamate--homocysteine methyltransferase: BTA34_00645.
* L-Selenomethionine => Methaneselenol. L-Selenomethionine + H2O <=> Methaneselenol + Ammonia + 2-Oxobutanoate (R04770, EC 4.4.1.11). Catalysed by methionine-gamma-lyase: BTA34_07640, BTA34_13090.
* L-Selenomethionine => Selenomethionyl-tRNA(Met). ATP + L-Selenomethionine + tRNA(Met) <=> AMP + Diphosphate + Selenomethionyl-tRNA(Met) (R04773, EC 6.1.1.10). Catalysed by methionyl-tRNA synthetase: metG (BTA34_04455).
* L-Selenocysteine => L-Selenocystathionine. O-Succinyl-L-homoserine + L-Selenocysteine <=> L-Selenocystathionine + Succinate (R04946, EC 2.5.1.48). Catalysed by cystathionine gamma-synthase: BTA34_17300.
* Selenite => Hydrogen selenide. Hydrogen selenide + 3 NADP+ + 3 H2O <=> Selenite + 3 NADPH + 5 H+ (R03596, EC 1.8.1.9). Catalysed by thioredoxin reductase (NADPH): BTA34_04710.
* Methylselenic acid => Methaneselenol. 2 NADPH + 2 H+ + Methylselenic acid <=> 2 NADP+ + 2 H2O + Methaneselenol (R09372, EC 1.8.1.9). Catalysed by thioredoxin reductase (NADPH): BTA34_04710.
